Organism: Mus musculus (translated from human by orthology)

Regulation collected from pathway and interaction resources:
1. Csnk2a1 (Casein kinase II subunit alpha) acts on [this gene product] [ACSN, Wang; PMID 10671551, 10747897, 10837139, 11689703, 11972058, 16707567, 17374729, 20558317, 20976471, 21285348, 21506126]
2. Csnk2b (Casein kinase II subunit beta) acts on [this gene product] [ACSN, Wang; PMID 10671551, 10747897, 10837139, 11689703, 11972058, 16707567, 17374729, 20558317, 20976471, 21285348, 21506126]
3. [this gene product] ([this gene product]) activates [this gene product] [HINT, HPRD, InnateDB, IntAct, NetPath, SIGNOR; PMID 19252499, 25907794, 27692984, 36398662, 16189514, 27107012, 10329628, 12533515, 12958364, 17529994]
4. Ap2m1 (AP-2 complex subunit mu) activates [this gene product] [ACSN, HPRD, SPIKE; PMID 18953287, 19910923, 20947020, 21397842, 16189514, 16713569, 17199046]
5. Csnk1e activates [this gene product] [HINT, HPRD, IntAct, PhosphoPoint, PhosphoSite, SIGNOR, SPIKE, iPTMnet; PMID 32707033, 16189514, 31515488, 22609948, 32888647, 10517632, 16713569]
6. Prkca activates [this gene product] [ACSN, CancerCellMap, HPRD, NetPath, PhosphoPoint, SPIKE, Wang; PMID 11313945, 11940581, 12958364, 15567848, 21386996]
7. Prkcb (Protein kinase C beta type) activates [this gene product] [ACSN, CancerCellMap, HPRD, NetPath, PhosphoPoint, SPIKE, Wang; PMID 11313945, 11940581, 12958364, 15567848, 21386996]
8. Prkcg (Protein kinase C gamma type) activates [this gene product] [ACSN, CancerCellMap, Cui2007, HPRD, NetPath, PhosphoPoint, SPIKE, Wang; PMID 11313945, 11940581, 12958364, 15567848, 21386996]
9. Csnk1d (Casein kinase I isoform delta) activates [this gene product] [ACSN, PhosphoSite, SIGNOR, iPTMnet; PMID 21316585, 29426949, 31579410, 22609948]
10. Arrb1 activates [this gene product] [Cui2007, HPRD, Lit-BM-17, NetPath, SPIKE, SignaLink3, Wang; PMID 11742073, 16713569, 23331499]
11. Dact1 inhibits [this gene product] [BioGRID, IntAct, SIGNOR; PMID 25558878, 16446366, 21262972]
12. Fzd4 (Frizzled-4) activates [this gene product] [CancerCellMap, Cui2007, HPRD, NetPath, SIGNOR, SPIKE, SignaLink3, Wang; PMID 12958364, 27096005, 23331499]
13. Plk1 (Serine/threonine-protein kinase PLK1) activates [this gene product] [HINT, IntAct, PhosphoSite, RLIMS-P, SIGNOR, iPTMnet; PMID 22609948, 32707033, 20823832]
14. Wwox (WW domain-containing oxidoreductase) inhibits [this gene product] [Lit-BM-17, SPIKE; PMID 24550385, 25678599, 19465938]
15. Dact2 (Dapper homolog 2) activates [this gene product] [SignaLink3; PMID 20006983, 23331499]
16. Ryk (Inactive tyrosine-protein kinase RYK) activates [this gene product] [SIGNOR, SignaLink3; PMID 15454084, 23331499]
17. Bambi (BMP and activin membrane-bound inhibitor homolog) activates [this gene product] [SIGNOR; PMID 2662247]
18. Fzd1 (Frizzled-1) activates [this gene product] [SIGNOR, Wang; PMID 23151663]
19. Fzd2 (Frizzled-2) activates [this gene product] [Cui2007, SIGNOR, Wang; PMID 23151663]
20. Fzd5 (Frizzled-5) activates [this gene product] [SIGNOR, Wang; PMID 23151663]
21. Fzd6 (Frizzled-6) activates [this gene product] [ELM, Wang; PMID 24500924]
22. Gabarap (Gamma-aminobutyric acid receptor-associated protein) inhibits [this gene product] [ARN; PMID 20639871]
23. Lrp1b inhibits [this gene product] [SIGNOR; PMID 28408316]
24. Nhlrc1 (E3 ubiquitin-protein ligase NHLRC1) inhibits [this gene product] [ELM, Lit-BM-17, SIGNOR; PMID 22223637]
25. Pten (Phosphatidylinositol 3,4,5-trisphosphate 3-phosphatase and dual-specificity protein phosphatase PTEN) inhibits [this gene product] [REACH, SIGNOR, Sparser; PMID 26399523]
26. Ripk4 (Receptor-interacting serine/threonine-protein kinase 4) activates [this gene product] [IntAct, REACH, SIGNOR; PMID 23371553]
27. Rnf185 (E3 ubiquitin-protein ligase RNF185) inhibits [this gene product] [SIGNOR; PMID 24727453]
28. Sdc4 (Syndecan-4) activates [this gene product] [SIGNOR; PMID 23151663]
29. Src (Proto-oncogene tyrosine-protein kinase Src) acts on [this gene product] [PhosphoSite, iPTMnet; PMID 19920076]
30. Tm4sf1 (Transmembrane 4 L6 family member 1) activates [this gene product] [SIGNOR; PMID 33015133]
31. Signalling regulators without a cited paper, each inhibits [this gene product]: Csnk1g1, Nkd1, Nkd2, Senp2 [Wang]
32. Signalling regulators without a cited paper, each acts on [this gene product]: Csnk2a2 [PhosphoPoint, Wang]
33. Signalling regulators without a cited paper, each activates [this gene product]: Fzd10, Fzd3, Fzd7, Fzd8, Fzd9, Gnao1, Gnaq, Ror2 [Wang]; Sh3gl2, Sufu [Cui2007, Wang]
34. Phosphorylation at Tyr18 by Src [PhosphoSite]
35. Phosphorylation at Tyr27 by Src [PhosphoSite]
36. Dephosphorylation at Ser143 by Pten [SIGNOR; PMID 26399523]
37. Phosphorylation at Ser143 by Csnk1d [PhosphoSite, SIGNOR; PMID 22609948]; Csnk1e [SIGNOR; PMID 22609948]; Csnk1e [PhosphoSite, SIGNOR; PMID 22609948]
38. Phosphorylation at Thr206 by Plk1 [PhosphoSite, RLIMS-P, SIGNOR; PMID 20823832]
39. Phosphorylation at Thr224 by Csnk1d [PhosphoSite, SIGNOR; PMID 22609948]; Csnk1e [SIGNOR; PMID 22609948]; Csnk1e [PhosphoSite, SIGNOR; PMID 22609948]
40. Phosphorylation at Tyr275 by Src [PhosphoSite]
41. Phosphorylation at Tyr295 by Src [PhosphoSite]
42. Phosphorylation at Ser298 by Ripk4 [REACH, SIGNOR; PMID 23371553]
43. Phosphorylation at Tyr463 by Src [PhosphoSite]
44. Phosphorylation at Ser480 by Ripk4 [REACH, SIGNOR; PMID 23371553]
45. Phosphorylation at Ser591 by Csnk1d [PhosphoSite]
46. Phosphorylation at Ser592 by Csnk1d [PhosphoSite]
47. Phosphorylation at Ser594 by Csnk1d [PhosphoSite]
48. Phosphorylation at Thr595 by Csnk1d [PhosphoSite]
49. Phosphorylation at Ser597 by Csnk1d [PhosphoSite]
50. Binding partners, no direction known: Akt1 [SPIKE, Wang; PMID 12533515]; Ap1m1 [HPRD, SPIKE; PMID 16189514, 16713569]; Apc [HINT, Wang; PMID 20224554, 26496610]; Arr3 [HPRD, SPIKE; PMID 16189514, 16713569]; Atn1 [HPRD, SPIKE; PMID 16713569]; Bag3 [HPRD, SPIKE; PMID 16189514, 16713569]; Bahd1 [HPRD, SPIKE; PMID 16189514, 16713569]; Camk2a [Cui2007, Wang]; Ccdc33 [HPRD, SPIKE; PMID 16189514, 17145710]; Cpsf7 [HPRD, SPIKE; PMID 16189514, 16713569]; Daam1 [Cui2007, HPRD, SPIKE, Wang; PMID 11779461]; Ddi1 [HPRD, SPIKE; PMID 16189514, 17145710]; Dixdc1 [NetPath, SPIKE, Wang; PMID 15262978]; Dppa2 [HPRD, SPIKE; PMID 16189514, 16713569]; Dvl1 [HINT, IntAct; PMID 20224554, 33961781]; Dynlt1 [HPRD, MPPI, SPIKE; PMID 10644691, 16713569]; Jun [SPIKE; PMID 18347071]; Klhl12 [ELM, IntAct; PMID 22826439, 32574548, 35509083, 27107012]; Mcrs1 [HPRD, SPIKE; PMID 16189514, 16713569]; Otulin [HPRD, SPIKE; PMID 16189514, 17145710]; Pcbd1 [HPRD, SPIKE; PMID 16189514, 16713569]; Poli [HPRD, SPIKE; PMID 16189514, 16713569]; Ppm1a [HPRD, MPPI, SPIKE; PMID 10644691, 16713569]; Prpf3 [HPRD, SPIKE; PMID 16189514, 16713569]; Rbpms [HPRD, SPIKE; PMID 16189514, 16713569]; Rhoa [HPRD, NetPath, SPIKE, Wang; PMID 12533515]; Rhox6 [HPRD, SPIKE; PMID 16189514]; Rhox9 [HPRD, SPIKE; PMID 16189514]; Rnps1 [HPRD, SPIKE; PMID 16189514, 16713569]; Runx2 [CancerCellMap, Cui2007, HPRD, Wang; PMID 15262978]
51. Binding partners, no direction known: Snf8 [HPRD, SPIKE; PMID 16189514, 17145710]; Snip1 [HPRD, SPIKE; PMID 16189514, 17145710]; Sorbs3 [HPRD, SPIKE; PMID 16189514, 17145710]; Thap1 [HPRD, SPIKE; PMID 16189514, 16713569]; Tifa [HPRD, IntAct, SPIKE; PMID 16189514, 27107012]; Tp53 [HPRD, IntAct, SPIKE; PMID 16189514, 16713569, 27107012, 31515488]; Traf2 [HPRD, SPIKE; PMID 16189514, 16713569]; U2af2 [HPRD, SPIKE; PMID 16189514, 16713569]; Usp5 [HPRD, SPIKE; PMID 16189514, 16713569]; Vangl1 [HINT, HPRD, SPIKE, Wang; PMID 15456783, 33961781]; Vangl2 [SPIKE, Wang; PMID 15456783]; Wasl [Cui2007, Wang]; Wnt7a [Cui2007, Wang]; Znf250 [HPRD, SPIKE; PMID 16189514, 16713569]; Znf263 [HPRD, SPIKE; PMID 16189514, 16713569]

Target: Dvl2
Identifier: Q60838
Protein name: Segment polarity protein dishevelled homolog DVL-2